Organism: Citrus clementina
Source: MapMan bin assignment (PLAZA 5.0)

Genes assigned to this bin (1):
- LOC18032750 (ATP-citrate synthase beta chain protein 2)

MapMan bin: Lipid metabolism > fatty acid biosynthesis > citrate shuttle > ATP-dependent citrate lyase heterodimer > beta chain
Identifier: 5.1.1.2.2
Parent bin: Lipid metabolism > fatty acid biosynthesis > citrate shuttle > ATP-dependent citrate lyase heterodimer
